Pyruvate fermentation to lactate in Caenorhabditis briggsae

Class: Fermentation. Proteins placed by automatic annotation (unreviewed entries).

Sub-pathway: (S)-lactate from pyruvate
Step 1 of 1: L-lactate dehydrogenase (EC 1.1.1.27). Genes: ldh-1 (CBG03136, A8WSQ2)
  (S)-lactate + NAD(+) = pyruvate + NADH + H(+) [RHEA:23444]
